A KEGG organism pathway
Organism: Colletotrichum lupini (Eukaryotes > Fungi > Ascomycetes > Sordariomycetes)
Genes are placed on KEGG's reference pathway by orthology. The organism may not use every step.
Only part of this genome's gene assignments is listed here.

Genes:
CLUP02_07962: proteasome A-type and B-type [K02725; EC 3.4.25.1]
CLUP02_11419: proteasome A-type and B-type [K02728; EC 3.4.25.1]
CLUP02_14950: proteasome A-type and B-type [K02729; EC 3.4.25.1]
CLUP02_10955: proteasome A-type and B-type [K02730; EC 3.4.25.1]
CLUP02_12475: proteasome A-type and B-type [K02732; EC 3.4.25.1]
CLUP02_07837: proteasome A-type and B-type [K02734; EC 3.4.25.1]
CLUP02_05977: proteasome component PUP3 [K02735; EC 3.4.25.1]
CLUP02_05519: proteasome A-type and B-type [K02736; EC 3.4.25.1]
CLUP02_05477: proteasome component PRE2 [K02737; EC 3.4.25.1]
CLUP02_11518: proteasome component PRE3 [K02738; EC 3.4.25.1]
CLUP02_05323: proteasome subunit beta type-7 [K02739; EC 3.4.25.1]
CLUP02_00314: 26S proteasome subunit RPN7 [K03037]
CLUP02_05700: 26S protease regulatory subunit 7 [K03061]
CLUP02_05515: 26S protease subunit rpt4 [K03064]

This pathway is Proteasome - Colletotrichum lupini.
KEGG pathway clup03050
Class: Genetic Information Processing > Folding, sorting and degradation

The proteasome is a protein-destroying apparatus involved in many essential cellular functions, such as regulation of cell cycle, cell differentiation, signal transduction pathways, antigen processing for appropriate immune responses, stress signaling, inflammatory responses, and apoptosis. It is capable of degrading a variety of cellular proteins in a rapid and timely fashion and most substrate proteins are modified by ubiquitin before their degradation by the proteasome. The proteasome is a large protein complex consisting of a proteolytic core called the 20S particle and ancillary factors that regulate its activity in various ways. The most common form is the 26S proteasome containing one 20S core particle and two 19S regulatory particles that enable the proteasome to degrade ubiquitinated proteins by an ATP-dependent mechanism. Another form is the immunoproteasome containing two 11S regulatory particles, PA28 alpha and PA28 beta, which are induced by interferon gamma under the conditions of intensified immune response. Other regulatory particles include PA28 gamma and PA200. Although PA28 gamma also belongs to a family of activators of the 20S proteasome, it is localized within the nucleus and forms a homoheptamer. PA28 gamma has been implicated in the regulation of cell cycle progression and apoptosis. PA200 has been identified as a large nuclear protein that stimulates proteasomal hydrolysis of peptides.
